Phosphatidylinositol signaling system in Brettanomyces bruxellensis (part 1 of 2)
Subsystem of ecModel (Yeast-Species-GEMs, ec_Dekkera_bruxellensis_GEM), a genome-scale metabolic model of Brettanomyces bruxellensis. It holds 192 reactions and 17 genes.

1. phosphatidylinositol 4-kinase (1-16:0, 2-16:1), vacuolar membrane, EC 2.7.1.67
   1-phosphatidyl-1D-myo-inositol (1-16:0, 2-16:1) + ATP → H+ + ADP + 1-phosphatidyl-1D-myo-inositol 4-phosphate (1-16:0, 2-16:1)  (vacuolar membrane)
   Genes: A0A3F2Y260_DEKBR

2. phosphatidylinositol 4-kinase (1-16:1, 2-16:1), vacuolar membrane, EC 2.7.1.67
   ATP + 1-phosphatidyl-1D-myo-inositol (1-16:1, 2-16:1) → H+ + ADP + 1-phosphatidyl-1D-myo-inositol 4-phosphate (1-16:1, 2-16:1)  (vacuolar membrane)
   Genes: A0A3F2Y260_DEKBR

3. phosphatidylinositol 4-kinase (1-18:0, 2-16:1), vacuolar membrane, EC 2.7.1.67
   ATP + 1-phosphatidyl-1D-myo-inositol (1-18:0, 2-16:1) → H+ + ADP + 1-phosphatidyl-1D-myo-inositol 4-phosphate (1-18:0, 2-16:1)  (vacuolar membrane)
   Genes: A0A3F2Y260_DEKBR

4. phosphatidylinositol 4-kinase (1-18:1, 2-16:1), vacuolar membrane, EC 2.7.1.67
   ATP + 1-phosphatidyl-1D-myo-inositol (1-18:1, 2-16:1) → H+ + ADP + 1-phosphatidyl-1D-myo-inositol 4-phosphate (1-18:1, 2-16:1)  (vacuolar membrane)
   Genes: A0A3F2Y260_DEKBR

5. phosphatidylinositol 4-kinase (1-16:0, 2-18:1), vacuolar membrane, EC 2.7.1.67
   ATP + 1-phosphatidyl-1D-myo-inositol (1-16:0, 2-18:1) → H+ + ADP + 1-phosphatidyl-1D-myo-inositol 4-phosphate (1-16:0, 2-18:1)  (vacuolar membrane)
   Genes: A0A3F2Y260_DEKBR

6. phosphatidylinositol 4-kinase (1-16:1, 2-18:1), vacuolar membrane, EC 2.7.1.67
   ATP + 1-phosphatidyl-1D-myo-inositol (1-16:1, 2-18:1) → H+ + ADP + 1-phosphatidyl-1D-myo-inositol 4-phosphate (1-16:1, 2-18:1)  (vacuolar membrane)
   Genes: A0A3F2Y260_DEKBR

7. phosphatidylinositol 4-kinase (1-18:0, 2-18:1), vacuolar membrane, EC 2.7.1.67
   ATP + 1-phosphatidyl-1D-myo-inositol (1-18:0, 2-18:1) → H+ + ADP + 1-phosphatidyl-1D-myo-inositol 4-phosphate (1-18:0, 2-18:1)  (vacuolar membrane)
   Genes: A0A3F2Y260_DEKBR

8. phosphatidylinositol 4-kinase (1-18:1, 2-18:1), vacuolar membrane, EC 2.7.1.67
   ATP + 1-phosphatidyl-1D-myo-inositol (1-18:1, 2-18:1) → H+ + ADP + 1-phosphatidyl-1D-myo-inositol 4-phosphate (1-18:1, 2-18:1)  (vacuolar membrane)
   Genes: A0A3F2Y260_DEKBR

9. phosphatidylinositol 4-kinase (1-16:0, 2-16:1), nucleus, EC 2.7.1.67
   ATP + 1-phosphatidyl-1D-myo-inositol (1-16:0, 2-16:1) → ADP + H+ + 1-phosphatidyl-1D-myo-inositol 4-phosphate (1-16:0, 2-16:1)  (nucleus)
   Genes: A0A3F2Y894_DEKBR

10. PI 4-P 5-kinase (1-16:0, 2-16:1), nucleus, EC 2.7.1.68
   ATP + 1-phosphatidyl-1D-myo-inositol 4-phosphate (1-16:0, 2-16:1) → ADP + H+ + 1-phosphatidyl-1D-myo-inositol 4,5-bisphosphate (1-16:0, 2-16:1)  (nucleus)
   Genes: A0A3F2Y4J0_DEKBR

11. PI 4,5-P2 phospholipase C (1-16:0, 2-16:1), nucleus, EC 3.1.4.11
   H2O + 1-phosphatidyl-1D-myo-inositol 4,5-bisphosphate (1-16:0, 2-16:1) → 1D-myo-inositol 1,4,5-trisphosphate + H+ + diglyceride (1-16:0, 2-16:1)  (nucleus)
   Genes: Dekkera_bruxellensis@Seq_59

12. inositol-1,4,5-triphosphate 6-kinase, nucleus (No1)
   1D-myo-inositol 1,4,5-trisphosphate [nucleus] + ATP [nucleus] + H+ [nucleus] + 1.3323e-07 prot_A0A3F2Y6V6 [cytoplasm] → 1D-myo-inositol 1,4,5,6-tetrakisphosphate [nucleus] + ADP [nucleus]
   Genes: A0A3F2Y6V6_DEKBR

13. inositol-1,4,5,6- tetrakisphosphate 3-kinase, nucleus (No1)
   1D-myo-inositol 1,4,5,6-tetrakisphosphate [nucleus] + ATP [nucleus] + H+ [nucleus] + 1.3323e-07 prot_A0A3F2Y6V6 [cytoplasm] → ADP [nucleus] + myo-inositol 1,3,4,5,6-pentakisphosphate [nucleus]
   Genes: A0A3F2Y6V6_DEKBR

14. inositol-1,4,5-trisphosphate 3-kinase, nucleus (No1)
   1D-myo-inositol 1,4,5-trisphosphate [nucleus] + ATP [nucleus] + H+ [nucleus] + 1.3323e-07 prot_A0A3F2Y6V6 [cytoplasm] → 1D-myo-inositol 1,3,4,5-tetrakisphosphate [nucleus] + ADP [nucleus]
   Genes: A0A3F2Y6V6_DEKBR

15. inositol-1,3,4,5-triphosphate 6-kinase, nucleus (No1)
   1D-myo-inositol 1,3,4,5-tetrakisphosphate [nucleus] + ATP [nucleus] + H+ [nucleus] + 1.3323e-07 prot_A0A3F2Y6V6 [cytoplasm] → ADP [nucleus] + myo-inositol 1,3,4,5,6-pentakisphosphate [nucleus]
   Genes: A0A3F2Y6V6_DEKBR

16. phosphatidylinositol 4-kinase (1-16:1, 2-16:1), nucleus, EC 2.7.1.67
   ATP + 1-phosphatidyl-1D-myo-inositol (1-16:1, 2-16:1) → ADP + H+ + 1-phosphatidyl-1D-myo-inositol 4-phosphate (1-16:1, 2-16:1)  (nucleus)
   Genes: A0A3F2Y894_DEKBR

17. PI 4-P 5-kinase (1-16:1, 2-16:1), nucleus, EC 2.7.1.68
   ATP + 1-phosphatidyl-1D-myo-inositol 4-phosphate (1-16:1, 2-16:1) → ADP + H+ + 1-phosphatidyl-1D-myo-inositol 4,5-bisphosphate (1-16:1, 2-16:1)  (nucleus)
   Genes: A0A3F2Y4J0_DEKBR

18. PI 4,5-P2 phospholipase C (1-16:1, 2-16:1), nucleus, EC 3.1.4.11
   H2O + 1-phosphatidyl-1D-myo-inositol 4,5-bisphosphate (1-16:1, 2-16:1) → 1D-myo-inositol 1,4,5-trisphosphate + H+ + diglyceride (1-16:1, 2-16:1)  (nucleus)
   Genes: Dekkera_bruxellensis@Seq_59

19. phosphatidylinositol 4-kinase (1-18:0, 2-16:1), nucleus, EC 2.7.1.67
   ATP + 1-phosphatidyl-1D-myo-inositol (1-18:0, 2-16:1) → ADP + H+ + 1-phosphatidyl-1D-myo-inositol 4-phosphate (1-18:0, 2-16:1)  (nucleus)
   Genes: A0A3F2Y894_DEKBR

20. PI 4-P 5-kinase (1-18:0, 2-16:1), nucleus, EC 2.7.1.68
   ATP + 1-phosphatidyl-1D-myo-inositol 4-phosphate (1-18:0, 2-16:1) → ADP + H+ + 1-phosphatidyl-1D-myo-inositol 4,5-bisphosphate (1-18:0, 2-16:1)  (nucleus)
   Genes: A0A3F2Y4J0_DEKBR

21. PI 4,5-P2 phospholipase C (1-18:0, 2-16:1), nucleus, EC 3.1.4.11
   H2O + 1-phosphatidyl-1D-myo-inositol 4,5-bisphosphate (1-18:0, 2-16:1) → 1D-myo-inositol 1,4,5-trisphosphate + H+ + diglyceride (1-18:0, 2-16:1)  (nucleus)
   Genes: Dekkera_bruxellensis@Seq_59

22. phosphatidylinositol 4-kinase (1-18:1, 2-16:1), nucleus, EC 2.7.1.67
   ATP + 1-phosphatidyl-1D-myo-inositol (1-18:1, 2-16:1) → ADP + H+ + 1-phosphatidyl-1D-myo-inositol 4-phosphate (1-18:1, 2-16:1)  (nucleus)
   Genes: A0A3F2Y894_DEKBR

23. PI 4-P 5-kinase (1-18:1, 2-16:1), nucleus, EC 2.7.1.68
   ATP + 1-phosphatidyl-1D-myo-inositol 4-phosphate (1-18:1, 2-16:1) → ADP + H+ + 1-phosphatidyl-1D-myo-inositol 4,5-bisphosphate (1-18:1, 2-16:1)  (nucleus)
   Genes: A0A3F2Y4J0_DEKBR

24. PI 4,5-P2 phospholipase C (1-18:1, 2-16:1), nucleus, EC 3.1.4.11
   H2O + 1-phosphatidyl-1D-myo-inositol 4,5-bisphosphate (1-18:1, 2-16:1) → 1D-myo-inositol 1,4,5-trisphosphate + H+ + diglyceride (1-18:1, 2-16:1)  (nucleus)
   Genes: Dekkera_bruxellensis@Seq_59

25. phosphatidylinositol 4-kinase (1-16:0, 2-18:1), nucleus, EC 2.7.1.67
   ATP + 1-phosphatidyl-1D-myo-inositol (1-16:0, 2-18:1) → ADP + H+ + 1-phosphatidyl-1D-myo-inositol 4-phosphate (1-16:0, 2-18:1)  (nucleus)
   Genes: A0A3F2Y894_DEKBR

26. PI 4-P 5-kinase (1-16:0, 2-18:1), nucleus, EC 2.7.1.68
   ATP + 1-phosphatidyl-1D-myo-inositol 4-phosphate (1-16:0, 2-18:1) → ADP + H+ + 1-phosphatidyl-1D-myo-inositol 4,5-bisphosphate (1-16:0, 2-18:1)  (nucleus)
   Genes: A0A3F2Y4J0_DEKBR

27. PI 4,5-P2 phospholipase C (1-16:0, 2-18:1), nucleus, EC 3.1.4.11
   H2O + 1-phosphatidyl-1D-myo-inositol 4,5-bisphosphate (1-16:0, 2-18:1) → 1D-myo-inositol 1,4,5-trisphosphate + H+ + diglyceride (1-16:0, 2-18:1)  (nucleus)
   Genes: Dekkera_bruxellensis@Seq_59

28. phosphatidylinositol 4-kinase (1-16:1, 2-18:1), nucleus, EC 2.7.1.67
   ATP + 1-phosphatidyl-1D-myo-inositol (1-16:1, 2-18:1) → ADP + H+ + 1-phosphatidyl-1D-myo-inositol 4-phosphate (1-16:1, 2-18:1)  (nucleus)
   Genes: A0A3F2Y894_DEKBR

29. PI 4-P 5-kinase (1-16:1, 2-18:1), nucleus, EC 2.7.1.68
   ATP + 1-phosphatidyl-1D-myo-inositol 4-phosphate (1-16:1, 2-18:1) → ADP + H+ + 1-phosphatidyl-1D-myo-inositol 4,5-bisphosphate (1-16:1, 2-18:1)  (nucleus)
   Genes: A0A3F2Y4J0_DEKBR

30. PI 4,5-P2 phospholipase C (1-16:1, 2-18:1), nucleus, EC 3.1.4.11
   H2O + 1-phosphatidyl-1D-myo-inositol 4,5-bisphosphate (1-16:1, 2-18:1) → 1D-myo-inositol 1,4,5-trisphosphate + H+ + diglyceride (1-16:1, 2-18:1)  (nucleus)
   Genes: Dekkera_bruxellensis@Seq_59

31. phosphatidylinositol 4-kinase (1-18:0, 2-18:1), nucleus, EC 2.7.1.67
   ATP + 1-phosphatidyl-1D-myo-inositol (1-18:0, 2-18:1) → ADP + H+ + 1-phosphatidyl-1D-myo-inositol 4-phosphate (1-18:0, 2-18:1)  (nucleus)
   Genes: A0A3F2Y894_DEKBR

32. PI 4-P 5-kinase (1-18:0, 2-18:1), nucleus, EC 2.7.1.68
   ATP + 1-phosphatidyl-1D-myo-inositol 4-phosphate (1-18:0, 2-18:1) → ADP + H+ + 1-phosphatidyl-1D-myo-inositol 4,5-bisphosphate (1-18:0, 2-18:1)  (nucleus)
   Genes: A0A3F2Y4J0_DEKBR

33. PI 4,5-P2 phospholipase C (1-18:0, 2-18:1), nucleus, EC 3.1.4.11
   H2O + 1-phosphatidyl-1D-myo-inositol 4,5-bisphosphate (1-18:0, 2-18:1) → 1D-myo-inositol 1,4,5-trisphosphate + H+ + diglyceride (1-18:0, 2-18:1)  (nucleus)
   Genes: Dekkera_bruxellensis@Seq_59

34. phosphatidylinositol 4-kinase (1-18:1, 2-18:1), nucleus, EC 2.7.1.67
   ATP + 1-phosphatidyl-1D-myo-inositol (1-18:1, 2-18:1) → ADP + H+ + 1-phosphatidyl-1D-myo-inositol 4-phosphate (1-18:1, 2-18:1)  (nucleus)
   Genes: A0A3F2Y894_DEKBR

35. PI 4-P 5-kinase (1-18:1, 2-18:1), nucleus, EC 2.7.1.68
   ATP + 1-phosphatidyl-1D-myo-inositol 4-phosphate (1-18:1, 2-18:1) → ADP + H+ + 1-phosphatidyl-1D-myo-inositol 4,5-bisphosphate (1-18:1, 2-18:1)  (nucleus)
   Genes: A0A3F2Y4J0_DEKBR

36. PI 4,5-P2 phospholipase C (1-18:1, 2-18:1), nucleus, EC 3.1.4.11
   H2O + 1-phosphatidyl-1D-myo-inositol 4,5-bisphosphate (1-18:1, 2-18:1) → 1D-myo-inositol 1,4,5-trisphosphate + H+ + diglyceride (1-18:1, 2-18:1)  (nucleus)
   Genes: Dekkera_bruxellensis@Seq_59

37. phosphatidylinositol 3-kinase (1-16:0, 2-16:1), vacuolar membrane, EC 2.7.1.137, 2.7.11.1
   1-phosphatidyl-1D-myo-inositol (1-16:0, 2-16:1) + ATP → H+ + ADP + 1-phosphatidyl-1D-myo-inositol 3-phosphate (1-16:0, 2-16:1)  (vacuolar membrane)
   Genes: A0A3F2Y0Y2_DEKBR and Dekkera_bruxellensis@Seq_1163

38. PI 3-P 5-kinase (1-16:0, 2-16:1), vacuolar membrane, EC 2.7.1.150
   ATP + 1-phosphatidyl-1D-myo-inositol 3-phosphate (1-16:0, 2-16:1) → H+ + ADP + 1-phosphatidyl-1D-myo-inositol 3,5-bisphosphate (1-16:0, 2-16:1)  (vacuolar membrane)
   Genes: Dekkera_bruxellensis@Seq_1427

39. phosphatidylinositol 3-kinase (1-16:1, 2-16:1), vacuolar membrane, EC 2.7.1.137, 2.7.11.1
   ATP + 1-phosphatidyl-1D-myo-inositol (1-16:1, 2-16:1) → H+ + ADP + 1-phosphatidyl-1D-myo-inositol 3-phosphate (1-16:1, 2-16:1)  (vacuolar membrane)
   Genes: A0A3F2Y0Y2_DEKBR and Dekkera_bruxellensis@Seq_1163

40. PI 3-P 5-kinase (1-16:1, 2-16:1), vacuolar membrane, EC 2.7.1.150
   ATP + 1-phosphatidyl-1D-myo-inositol 3-phosphate (1-16:1, 2-16:1) → H+ + ADP + 1-phosphatidyl-1D-myo-inositol 3,5-bisphosphate (1-16:1, 2-16:1)  (vacuolar membrane)
   Genes: Dekkera_bruxellensis@Seq_1427

41. phosphatidylinositol 3-kinase (1-18:0, 2-16:1), vacuolar membrane, EC 2.7.1.137, 2.7.11.1
   ATP + 1-phosphatidyl-1D-myo-inositol (1-18:0, 2-16:1) → H+ + ADP + 1-phosphatidyl-1D-myo-inositol 3-phosphate (1-18:0, 2-16:1)  (vacuolar membrane)
   Genes: A0A3F2Y0Y2_DEKBR and Dekkera_bruxellensis@Seq_1163

42. PI 3-P 5-kinase (1-18:0, 2-16:1), vacuolar membrane, EC 2.7.1.150
   ATP + 1-phosphatidyl-1D-myo-inositol 3-phosphate (1-18:0, 2-16:1) → H+ + ADP + 1-phosphatidyl-1D-myo-inositol 3,5-bisphosphate (1-18:0, 2-16:1)  (vacuolar membrane)
   Genes: Dekkera_bruxellensis@Seq_1427

43. phosphatidylinositol 3-kinase (1-18:1, 2-16:1), vacuolar membrane, EC 2.7.1.137, 2.7.11.1
   ATP + 1-phosphatidyl-1D-myo-inositol (1-18:1, 2-16:1) → H+ + ADP + 1-phosphatidyl-1D-myo-inositol 3-phosphate (1-18:1, 2-16:1)  (vacuolar membrane)
   Genes: A0A3F2Y0Y2_DEKBR and Dekkera_bruxellensis@Seq_1163

44. PI 3-P 5-kinase (1-18:1, 2-16:1), vacuolar membrane, EC 2.7.1.150
   ATP + 1-phosphatidyl-1D-myo-inositol 3-phosphate (1-18:1, 2-16:1) → H+ + ADP + 1-phosphatidyl-1D-myo-inositol 3,5-bisphosphate (1-18:1, 2-16:1)  (vacuolar membrane)
   Genes: Dekkera_bruxellensis@Seq_1427

45. phosphatidylinositol 3-kinase (1-16:0, 2-18:1), vacuolar membrane, EC 2.7.1.137, 2.7.11.1
   ATP + 1-phosphatidyl-1D-myo-inositol (1-16:0, 2-18:1) → H+ + ADP + 1-phosphatidyl-1D-myo-inositol 3-phosphate (1-16:0, 2-18:1)  (vacuolar membrane)
   Genes: A0A3F2Y0Y2_DEKBR and Dekkera_bruxellensis@Seq_1163

46. PI 3-P 5-kinase (1-16:0, 2-18:1), vacuolar membrane, EC 2.7.1.150
   ATP + 1-phosphatidyl-1D-myo-inositol 3-phosphate (1-16:0, 2-18:1) → H+ + ADP + 1-phosphatidyl-1D-myo-inositol 3,5-bisphosphate (1-16:0, 2-18:1)  (vacuolar membrane)
   Genes: Dekkera_bruxellensis@Seq_1427

47. phosphatidylinositol 3-kinase (1-16:1, 2-18:1), vacuolar membrane, EC 2.7.1.137, 2.7.11.1
   ATP + 1-phosphatidyl-1D-myo-inositol (1-16:1, 2-18:1) → H+ + ADP + 1-phosphatidyl-1D-myo-inositol 3-phosphate (1-16:1, 2-18:1)  (vacuolar membrane)
   Genes: A0A3F2Y0Y2_DEKBR and Dekkera_bruxellensis@Seq_1163

48. PI 3-P 5-kinase (1-16:1, 2-18:1), vacuolar membrane, EC 2.7.1.150
   ATP + 1-phosphatidyl-1D-myo-inositol 3-phosphate (1-16:1, 2-18:1) → H+ + ADP + 1-phosphatidyl-1D-myo-inositol 3,5-bisphosphate (1-16:1, 2-18:1)  (vacuolar membrane)
   Genes: Dekkera_bruxellensis@Seq_1427

49. phosphatidylinositol 3-kinase (1-18:0, 2-18:1), vacuolar membrane, EC 2.7.1.137, 2.7.11.1
   ATP + 1-phosphatidyl-1D-myo-inositol (1-18:0, 2-18:1) → H+ + ADP + 1-phosphatidyl-1D-myo-inositol 3-phosphate (1-18:0, 2-18:1)  (vacuolar membrane)
   Genes: A0A3F2Y0Y2_DEKBR and Dekkera_bruxellensis@Seq_1163

50. PI 3-P 5-kinase (1-18:0, 2-18:1), vacuolar membrane, EC 2.7.1.150
   ATP + 1-phosphatidyl-1D-myo-inositol 3-phosphate (1-18:0, 2-18:1) → H+ + ADP + 1-phosphatidyl-1D-myo-inositol 3,5-bisphosphate (1-18:0, 2-18:1)  (vacuolar membrane)
   Genes: Dekkera_bruxellensis@Seq_1427

51. phosphatidylinositol 3-kinase (1-18:1, 2-18:1), vacuolar membrane, EC 2.7.1.137, 2.7.11.1
   ATP + 1-phosphatidyl-1D-myo-inositol (1-18:1, 2-18:1) → H+ + ADP + 1-phosphatidyl-1D-myo-inositol 3-phosphate (1-18:1, 2-18:1)  (vacuolar membrane)
   Genes: A0A3F2Y0Y2_DEKBR and Dekkera_bruxellensis@Seq_1163

52. PI 3-P 5-kinase (1-18:1, 2-18:1), vacuolar membrane, EC 2.7.1.150
   ATP + 1-phosphatidyl-1D-myo-inositol 3-phosphate (1-18:1, 2-18:1) → H+ + ADP + 1-phosphatidyl-1D-myo-inositol 3,5-bisphosphate (1-18:1, 2-18:1)  (vacuolar membrane)
   Genes: Dekkera_bruxellensis@Seq_1427

53. PI 4,5-P2 phospholipase C (1-16:0, 2-16:1), cytoplasm, EC 3.1.4.11
   H2O + 1-phosphatidyl-1D-myo-inositol 4,5-bisphosphate (1-16:0, 2-16:1) → H+ + diglyceride (1-16:0, 2-16:1) + 1D-myo-inositol 1,4,5-trisphosphate  (cytoplasm)
   Genes: Dekkera_bruxellensis@Seq_59

54. PI 4,5-P2 phospholipase C (1-16:1, 2-16:1), cytoplasm, EC 3.1.4.11
   H2O + 1-phosphatidyl-1D-myo-inositol 4,5-bisphosphate (1-16:1, 2-16:1) → H+ + 1D-myo-inositol 1,4,5-trisphosphate + diglyceride (1-16:1, 2-16:1)  (cytoplasm)
   Genes: Dekkera_bruxellensis@Seq_59

55. PI 4,5-P2 phospholipase C (1-18:0, 2-16:1), cytoplasm, EC 3.1.4.11
   H2O + 1-phosphatidyl-1D-myo-inositol 4,5-bisphosphate (1-18:0, 2-16:1) → H+ + 1D-myo-inositol 1,4,5-trisphosphate + diglyceride (1-18:0, 2-16:1)  (cytoplasm)
   Genes: Dekkera_bruxellensis@Seq_59

56. PI 4,5-P2 phospholipase C (1-18:1, 2-16:1), cytoplasm, EC 3.1.4.11
   H2O + 1-phosphatidyl-1D-myo-inositol 4,5-bisphosphate (1-18:1, 2-16:1) → H+ + 1D-myo-inositol 1,4,5-trisphosphate + diglyceride (1-18:1, 2-16:1)  (cytoplasm)
   Genes: Dekkera_bruxellensis@Seq_59

57. PI 4,5-P2 phospholipase C (1-16:0, 2-18:1), cytoplasm, EC 3.1.4.11
   H2O + 1-phosphatidyl-1D-myo-inositol 4,5-bisphosphate (1-16:0, 2-18:1) → H+ + 1D-myo-inositol 1,4,5-trisphosphate + diglyceride (1-16:0, 2-18:1)  (cytoplasm)
   Genes: Dekkera_bruxellensis@Seq_59

58. PI 4,5-P2 phospholipase C (1-16:1, 2-18:1), cytoplasm, EC 3.1.4.11
   H2O + 1-phosphatidyl-1D-myo-inositol 4,5-bisphosphate (1-16:1, 2-18:1) → H+ + 1D-myo-inositol 1,4,5-trisphosphate + diglyceride (1-16:1, 2-18:1)  (cytoplasm)
   Genes: Dekkera_bruxellensis@Seq_59

59. PI 4,5-P2 phospholipase C (1-18:0, 2-18:1), cytoplasm, EC 3.1.4.11
   H2O + 1-phosphatidyl-1D-myo-inositol 4,5-bisphosphate (1-18:0, 2-18:1) → H+ + 1D-myo-inositol 1,4,5-trisphosphate + diglyceride (1-18:0, 2-18:1)  (cytoplasm)
   Genes: Dekkera_bruxellensis@Seq_59

60. PI 4,5-P2 phospholipase C (1-18:1, 2-18:1), cytoplasm, EC 3.1.4.11
   H2O + 1-phosphatidyl-1D-myo-inositol 4,5-bisphosphate (1-18:1, 2-18:1) → H+ + 1D-myo-inositol 1,4,5-trisphosphate + diglyceride (1-18:1, 2-18:1)  (cytoplasm)
   Genes: Dekkera_bruxellensis@Seq_59

61. PI 3-P phosphatase (1-16:0, 2-16:1), ER membrane, EC 3.1.3.-
   H2O + 1-phosphatidyl-1D-myo-inositol 3-phosphate (1-16:0, 2-16:1) → phosphate + 1-phosphatidyl-1D-myo-inositol (1-16:0, 2-16:1)  (endoplasmic reticulum membrane)
   Genes: A0A3F2Y2Q0_DEKBR

62. PI 3-P phosphatase (1-16:1, 2-16:1), ER membrane, EC 3.1.3.-
   H2O + 1-phosphatidyl-1D-myo-inositol 3-phosphate (1-16:1, 2-16:1) → phosphate + 1-phosphatidyl-1D-myo-inositol (1-16:1, 2-16:1)  (endoplasmic reticulum membrane)
   Genes: A0A3F2Y2Q0_DEKBR

63. PI 3-P phosphatase (1-18:0, 2-16:1), ER membrane, EC 3.1.3.-
   H2O + 1-phosphatidyl-1D-myo-inositol 3-phosphate (1-18:0, 2-16:1) → phosphate + 1-phosphatidyl-1D-myo-inositol (1-18:0, 2-16:1)  (endoplasmic reticulum membrane)
   Genes: A0A3F2Y2Q0_DEKBR

64. PI 3-P phosphatase (1-18:1, 2-16:1), ER membrane, EC 3.1.3.-
   H2O + 1-phosphatidyl-1D-myo-inositol 3-phosphate (1-18:1, 2-16:1) → phosphate + 1-phosphatidyl-1D-myo-inositol (1-18:1, 2-16:1)  (endoplasmic reticulum membrane)
   Genes: A0A3F2Y2Q0_DEKBR

65. PI 3-P phosphatase (1-16:0, 2-18:1), ER membrane, EC 3.1.3.-
   H2O + 1-phosphatidyl-1D-myo-inositol 3-phosphate (1-16:0, 2-18:1) → phosphate + 1-phosphatidyl-1D-myo-inositol (1-16:0, 2-18:1)  (endoplasmic reticulum membrane)
   Genes: A0A3F2Y2Q0_DEKBR

66. PI 3-P phosphatase (1-16:1, 2-18:1), ER membrane, EC 3.1.3.-
   H2O + 1-phosphatidyl-1D-myo-inositol 3-phosphate (1-16:1, 2-18:1) → phosphate + 1-phosphatidyl-1D-myo-inositol (1-16:1, 2-18:1)  (endoplasmic reticulum membrane)
   Genes: A0A3F2Y2Q0_DEKBR

67. PI 3-P phosphatase (1-18:0, 2-18:1), ER membrane, EC 3.1.3.-
   H2O + 1-phosphatidyl-1D-myo-inositol 3-phosphate (1-18:0, 2-18:1) → phosphate + 1-phosphatidyl-1D-myo-inositol (1-18:0, 2-18:1)  (endoplasmic reticulum membrane)
   Genes: A0A3F2Y2Q0_DEKBR

68. PI 3-P phosphatase (1-18:1, 2-18:1), ER membrane, EC 3.1.3.-
   H2O + 1-phosphatidyl-1D-myo-inositol 3-phosphate (1-18:1, 2-18:1) → phosphate + 1-phosphatidyl-1D-myo-inositol (1-18:1, 2-18:1)  (endoplasmic reticulum membrane)
   Genes: A0A3F2Y2Q0_DEKBR

69. PI 3-P phosphatase (1-16:0, 2-16:1), Golgi membrane, EC 3.1.3.-
   H2O + 1-phosphatidyl-1D-myo-inositol 3-phosphate (1-16:0, 2-16:1) → phosphate + 1-phosphatidyl-1D-myo-inositol (1-16:0, 2-16:1)  (Golgi membrane)
   Genes: A0A3F2Y2Q0_DEKBR

70. phosphatidylinositol 4-kinase (1-16:0, 2-16:1), Golgi membrane, EC 2.7.1.67
   1-phosphatidyl-1D-myo-inositol (1-16:0, 2-16:1) + ATP → H+ + ADP + 1-phosphatidyl-1D-myo-inositol 4-phosphate (1-16:0, 2-16:1)  (Golgi membrane)
   Genes: A0A3F2XX99_DEKBR and A0A3F2Y894_DEKBR

71. PI 4-P phosphatase (1-16:0, 2-16:1), Golgi membrane, EC 3.1.3.-
   H2O + 1-phosphatidyl-1D-myo-inositol 4-phosphate (1-16:0, 2-16:1) → phosphate + 1-phosphatidyl-1D-myo-inositol (1-16:0, 2-16:1)  (Golgi membrane)
   Genes: A0A3F2Y2Q0_DEKBR

72. PI 3-P phosphatase (1-16:1, 2-16:1), Golgi membrane, EC 3.1.3.-
   H2O + 1-phosphatidyl-1D-myo-inositol 3-phosphate (1-16:1, 2-16:1) → phosphate + 1-phosphatidyl-1D-myo-inositol (1-16:1, 2-16:1)  (Golgi membrane)
   Genes: A0A3F2Y2Q0_DEKBR

73. phosphatidylinositol 4-kinase (1-16:1, 2-16:1), Golgi membrane, EC 2.7.1.67
   ATP + 1-phosphatidyl-1D-myo-inositol (1-16:1, 2-16:1) → H+ + ADP + 1-phosphatidyl-1D-myo-inositol 4-phosphate (1-16:1, 2-16:1)  (Golgi membrane)
   Genes: A0A3F2XX99_DEKBR and A0A3F2Y894_DEKBR

74. PI 4-P phosphatase (1-16:1, 2-16:1), Golgi membrane, EC 3.1.3.-
   H2O + 1-phosphatidyl-1D-myo-inositol 4-phosphate (1-16:1, 2-16:1) → phosphate + 1-phosphatidyl-1D-myo-inositol (1-16:1, 2-16:1)  (Golgi membrane)
   Genes: A0A3F2Y2Q0_DEKBR

75. PI 3-P phosphatase (1-18:0, 2-16:1), Golgi membrane, EC 3.1.3.-
   H2O + 1-phosphatidyl-1D-myo-inositol 3-phosphate (1-18:0, 2-16:1) → phosphate + 1-phosphatidyl-1D-myo-inositol (1-18:0, 2-16:1)  (Golgi membrane)
   Genes: A0A3F2Y2Q0_DEKBR

76. phosphatidylinositol 4-kinase (1-18:0, 2-16:1), Golgi membrane, EC 2.7.1.67
   ATP + 1-phosphatidyl-1D-myo-inositol (1-18:0, 2-16:1) → H+ + ADP + 1-phosphatidyl-1D-myo-inositol 4-phosphate (1-18:0, 2-16:1)  (Golgi membrane)
   Genes: A0A3F2XX99_DEKBR and A0A3F2Y894_DEKBR

77. PI 4-P phosphatase (1-18:0, 2-16:1), Golgi membrane, EC 3.1.3.-
   H2O + 1-phosphatidyl-1D-myo-inositol 4-phosphate (1-18:0, 2-16:1) → phosphate + 1-phosphatidyl-1D-myo-inositol (1-18:0, 2-16:1)  (Golgi membrane)
   Genes: A0A3F2Y2Q0_DEKBR

78. PI 3-P phosphatase (1-18:1, 2-16:1), Golgi membrane, EC 3.1.3.-
   H2O + 1-phosphatidyl-1D-myo-inositol 3-phosphate (1-18:1, 2-16:1) → phosphate + 1-phosphatidyl-1D-myo-inositol (1-18:1, 2-16:1)  (Golgi membrane)
   Genes: A0A3F2Y2Q0_DEKBR

79. phosphatidylinositol 4-kinase (1-18:1, 2-16:1), Golgi membrane, EC 2.7.1.67
   ATP + 1-phosphatidyl-1D-myo-inositol (1-18:1, 2-16:1) → H+ + ADP + 1-phosphatidyl-1D-myo-inositol 4-phosphate (1-18:1, 2-16:1)  (Golgi membrane)
   Genes: A0A3F2XX99_DEKBR and A0A3F2Y894_DEKBR

80. PI 4-P phosphatase (1-18:1, 2-16:1), Golgi membrane, EC 3.1.3.-
   H2O + 1-phosphatidyl-1D-myo-inositol 4-phosphate (1-18:1, 2-16:1) → phosphate + 1-phosphatidyl-1D-myo-inositol (1-18:1, 2-16:1)  (Golgi membrane)
   Genes: A0A3F2Y2Q0_DEKBR

81. PI 3-P phosphatase (1-16:0, 2-18:1), Golgi membrane, EC 3.1.3.-
   H2O + 1-phosphatidyl-1D-myo-inositol 3-phosphate (1-16:0, 2-18:1) → phosphate + 1-phosphatidyl-1D-myo-inositol (1-16:0, 2-18:1)  (Golgi membrane)
   Genes: A0A3F2Y2Q0_DEKBR

82. phosphatidylinositol 4-kinase (1-16:0, 2-18:1), Golgi membrane, EC 2.7.1.67
   ATP + 1-phosphatidyl-1D-myo-inositol (1-16:0, 2-18:1) → H+ + ADP + 1-phosphatidyl-1D-myo-inositol 4-phosphate (1-16:0, 2-18:1)  (Golgi membrane)
   Genes: A0A3F2XX99_DEKBR and A0A3F2Y894_DEKBR

83. PI 4-P phosphatase (1-16:0, 2-18:1), Golgi membrane, EC 3.1.3.-
   H2O + 1-phosphatidyl-1D-myo-inositol 4-phosphate (1-16:0, 2-18:1) → phosphate + 1-phosphatidyl-1D-myo-inositol (1-16:0, 2-18:1)  (Golgi membrane)
   Genes: A0A3F2Y2Q0_DEKBR

84. PI 3-P phosphatase (1-16:1, 2-18:1), Golgi membrane, EC 3.1.3.-
   H2O + 1-phosphatidyl-1D-myo-inositol 3-phosphate (1-16:1, 2-18:1) → phosphate + 1-phosphatidyl-1D-myo-inositol (1-16:1, 2-18:1)  (Golgi membrane)
   Genes: A0A3F2Y2Q0_DEKBR

85. phosphatidylinositol 4-kinase (1-16:1, 2-18:1), Golgi membrane, EC 2.7.1.67
   ATP + 1-phosphatidyl-1D-myo-inositol (1-16:1, 2-18:1) → H+ + ADP + 1-phosphatidyl-1D-myo-inositol 4-phosphate (1-16:1, 2-18:1)  (Golgi membrane)
   Genes: A0A3F2XX99_DEKBR and A0A3F2Y894_DEKBR

86. PI 4-P phosphatase (1-16:1, 2-18:1), Golgi membrane, EC 3.1.3.-
   H2O + 1-phosphatidyl-1D-myo-inositol 4-phosphate (1-16:1, 2-18:1) → phosphate + 1-phosphatidyl-1D-myo-inositol (1-16:1, 2-18:1)  (Golgi membrane)
   Genes: A0A3F2Y2Q0_DEKBR

87. PI 3-P phosphatase (1-18:0, 2-18:1), Golgi membrane, EC 3.1.3.-
   H2O + 1-phosphatidyl-1D-myo-inositol 3-phosphate (1-18:0, 2-18:1) → phosphate + 1-phosphatidyl-1D-myo-inositol (1-18:0, 2-18:1)  (Golgi membrane)
   Genes: A0A3F2Y2Q0_DEKBR

88. phosphatidylinositol 4-kinase (1-18:0, 2-18:1), Golgi membrane, EC 2.7.1.67
   ATP + 1-phosphatidyl-1D-myo-inositol (1-18:0, 2-18:1) → H+ + ADP + 1-phosphatidyl-1D-myo-inositol 4-phosphate (1-18:0, 2-18:1)  (Golgi membrane)
   Genes: A0A3F2XX99_DEKBR and A0A3F2Y894_DEKBR

89. PI 4-P phosphatase (1-18:0, 2-18:1), Golgi membrane, EC 3.1.3.-
   H2O + 1-phosphatidyl-1D-myo-inositol 4-phosphate (1-18:0, 2-18:1) → phosphate + 1-phosphatidyl-1D-myo-inositol (1-18:0, 2-18:1)  (Golgi membrane)
   Genes: A0A3F2Y2Q0_DEKBR

90. PI 3-P phosphatase (1-18:1, 2-18:1), Golgi membrane, EC 3.1.3.-
   H2O + 1-phosphatidyl-1D-myo-inositol 3-phosphate (1-18:1, 2-18:1) → phosphate + 1-phosphatidyl-1D-myo-inositol (1-18:1, 2-18:1)  (Golgi membrane)
   Genes: A0A3F2Y2Q0_DEKBR

91. phosphatidylinositol 4-kinase (1-18:1, 2-18:1), Golgi membrane, EC 2.7.1.67
   ATP + 1-phosphatidyl-1D-myo-inositol (1-18:1, 2-18:1) → H+ + ADP + 1-phosphatidyl-1D-myo-inositol 4-phosphate (1-18:1, 2-18:1)  (Golgi membrane)
   Genes: A0A3F2XX99_DEKBR and A0A3F2Y894_DEKBR

92. PI 4-P phosphatase (1-18:1, 2-18:1), Golgi membrane, EC 3.1.3.-
   H2O + 1-phosphatidyl-1D-myo-inositol 4-phosphate (1-18:1, 2-18:1) → phosphate + 1-phosphatidyl-1D-myo-inositol (1-18:1, 2-18:1)  (Golgi membrane)
   Genes: A0A3F2Y2Q0_DEKBR

93. PI 4-P phosphatase (1-16:0, 2-16:1), ER membrane, EC 3.1.3.-
   H2O + 1-phosphatidyl-1D-myo-inositol 4-phosphate (1-16:0, 2-16:1) → phosphate + 1-phosphatidyl-1D-myo-inositol (1-16:0, 2-16:1)  (endoplasmic reticulum membrane)
   Genes: A0A3F2Y2Q0_DEKBR

94. PI 4-P phosphatase (1-16:1, 2-16:1), ER membrane, EC 3.1.3.-
   H2O + 1-phosphatidyl-1D-myo-inositol 4-phosphate (1-16:1, 2-16:1) → phosphate + 1-phosphatidyl-1D-myo-inositol (1-16:1, 2-16:1)  (endoplasmic reticulum membrane)
   Genes: A0A3F2Y2Q0_DEKBR

95. PI 4-P phosphatase (1-18:0, 2-16:1), ER membrane, EC 3.1.3.-
   H2O + 1-phosphatidyl-1D-myo-inositol 4-phosphate (1-18:0, 2-16:1) → phosphate + 1-phosphatidyl-1D-myo-inositol (1-18:0, 2-16:1)  (endoplasmic reticulum membrane)
   Genes: A0A3F2Y2Q0_DEKBR

96. PI 4-P phosphatase (1-18:1, 2-16:1), ER membrane, EC 3.1.3.-
   H2O + 1-phosphatidyl-1D-myo-inositol 4-phosphate (1-18:1, 2-16:1) → phosphate + 1-phosphatidyl-1D-myo-inositol (1-18:1, 2-16:1)  (endoplasmic reticulum membrane)
   Genes: A0A3F2Y2Q0_DEKBR

97. PI 4-P phosphatase (1-16:0, 2-18:1), ER membrane, EC 3.1.3.-
   H2O + 1-phosphatidyl-1D-myo-inositol 4-phosphate (1-16:0, 2-18:1) → phosphate + 1-phosphatidyl-1D-myo-inositol (1-16:0, 2-18:1)  (endoplasmic reticulum membrane)
   Genes: A0A3F2Y2Q0_DEKBR

98. PI 4-P phosphatase (1-16:1, 2-18:1), ER membrane, EC 3.1.3.-
   H2O + 1-phosphatidyl-1D-myo-inositol 4-phosphate (1-16:1, 2-18:1) → phosphate + 1-phosphatidyl-1D-myo-inositol (1-16:1, 2-18:1)  (endoplasmic reticulum membrane)
   Genes: A0A3F2Y2Q0_DEKBR

99. PI 4-P phosphatase (1-18:0, 2-18:1), ER membrane, EC 3.1.3.-
   H2O + 1-phosphatidyl-1D-myo-inositol 4-phosphate (1-18:0, 2-18:1) → phosphate + 1-phosphatidyl-1D-myo-inositol (1-18:0, 2-18:1)  (endoplasmic reticulum membrane)
   Genes: A0A3F2Y2Q0_DEKBR

100. PI 4-P phosphatase (1-18:1, 2-18:1), ER membrane, EC 3.1.3.-
   H2O + 1-phosphatidyl-1D-myo-inositol 4-phosphate (1-18:1, 2-18:1) → phosphate + 1-phosphatidyl-1D-myo-inositol (1-18:1, 2-18:1)  (endoplasmic reticulum membrane)
   Genes: A0A3F2Y2Q0_DEKBR

101. PI 3,5-P2 phosphatase (1-16:0, 2-16:1), cell envelope, EC 3.1.3.-, 3.1.3.36
   H2O + 1-phosphatidyl-1D-myo-inositol 3,5-bisphosphate (1-16:0, 2-16:1) → 1-phosphatidyl-1D-myo-inositol 3-phosphate (1-16:0, 2-16:1) + phosphate  (cell envelope)
   Genes: A0A3F2Y4D3_DEKBR or A0A3F2XY60_DEKBR